Butanoate metabolism in Lactobacillus capillatus DSM 19910
Subsystem of EMBL GEMs Lactobacillus capillatus DSM 19910, a genome-scale metabolic model of Lactobacillus capillatus DSM 19910. It holds 4 reactions and 2 genes.
The model file names no subsystems; reactions are grouped by the subsystem or pathway that their identifiers have in BiGG, VMH, KEGG or MetaCyc, so a group may be only a fragment of its pathway.

1. R R  butanediol dehydrogenase, EC 1.1.1.4
   NAD+ + R R 2 3 Butanediol ⇌ H+ + NADH + R Acetoin  (cytosol)
   Genes: WP_057745532.1

2. Butyrate kinase, EC 2.7.2.7
   ATP + Butyrate (n-C4:0) → ADP + Butanoyl phosphate  (cytosol)

3. Phosphate butyryltransferase, EC 2.3.1.19
   Butanoyl-CoA + Phosphate ⇌ CoA + Butanoyl phosphate  (cytosol)
   Genes: WP_057742293.1

4. HCO3 equilibration reaction, EC 4.2.1.1
   CO2 + H2O ⇌ H+ + Bicarbonate  (cytosol)
   Genes: none (spontaneous)

Genes: WP_057745532.1, WP_057742293.1